A KEGG organism pathway
Organism: Sideroxyarcus emersonii (Prokaryotes > Bacteria > Betaproteobacteria > Sideroxyarcus)
The steps and any description are KEGG's general ones. This genome's genes are matched to them by orthology.

[Reactions]
* Succinate + Quinone => Fumarate + Hydroquinone. Quinone + Succinate <=> Hydroquinone + Fumarate (R02164, EC 1.3.5.1). Catalysed by succinate dehydrogenase flavoprotein subunit: MIZ01_1612; succinate dehydrogenase iron-sulfur subunit: MIZ01_1611; succinate dehydrogenase cytochrome b subunit: MIZ01_1614; succinate dehydrogenase membrane anchor subunit: MIZ01_1613.
* Ubiquinone + NADH + H+ => Ubiquinol + NAD+. Ubiquinone + NADH + H+ + 4 H+ <=> Ubiquinol + NAD+ + 4 H+ (R11945, EC 7.1.1.2). Catalysed by NADH-quinone oxidoreductase subunit A: MIZ01_1010; NADH-quinone oxidoreductase subunit B: MIZ01_1011; NADH-quinone oxidoreductase subunit C: MIZ01_1012; NADH-quinone oxidoreductase subunit D: MIZ01_1013; NADH-quinone oxidoreductase subunit E: MIZ01_1014; NADH-quinone oxidoreductase subunit F: MIZ01_1015; NADH-quinone oxidoreductase subunit G: MIZ01_1016; NADH-quinone oxidoreductase subunit H: MIZ01_1017; NADH-quinone oxidoreductase subunit I: MIZ01_1018; NADH-quinone oxidoreductase subunit J: MIZ01_1019; NADH-quinone oxidoreductase subunit K: MIZ01_1020; NADH-quinone oxidoreductase subunit L: MIZ01_1021; NADH-quinone oxidoreductase subunit M: MIZ01_1022; NADH-quinone oxidoreductase subunit N: MIZ01_1023.

[Other genes on the map]
* MIZ01_0107: ubiquinol-cytochrome c reductase iron-sulfur subunit [K00411; EC 7.1.1.8]
* MIZ01_0108: cytochrome b [K00412]
* MIZ01_0109: ammonia monooxygenase gamma subunit [K00413]
* MIZ01_0310: cbb3-type cytochrome c oxidase subunit CcoN1 [K00404; EC 7.1.1.9]
* MIZ01_2425: Cbb3-type cytochrome c oxidase subunit CcoN1 [K00404; EC 7.1.1.9]
* MIZ01_0311: hypothetical protein [K00405]
* MIZ01_2424: hypothetical protein [K00405]
* MIZ01_0313: cbb3-type cytochrome c oxidase subunit FixP [K00406]
* MIZ01_0752: cytochrome bd ubiquinol oxidase subunit 1 [K00425; EC 7.1.1.7]
* MIZ01_0753: cytochrome bd-I ubiquinol oxidase subunit 2 [K00426; EC 7.1.1.7]
* MIZ01_0754: hypothetical protein [K00424; EC 7.1.1.7]
* MIZ01_0206: cytochrome c-551 [K08738]
* MIZ01_1033: cytochrome c-551 [K08738]
* MIZ01_1145: cytochrome c-551 [K08738]
* MIZ01_1424: hypothetical protein [K08738]
* MIZ01_1425: cytochrome c-552 [K08738]
* MIZ01_1547: cytochrome c-551 [K08738]
* MIZ01_2461: cytochrome c-551 [K08738]
* MIZ01_2462: cytochrome c-552 [K08738]
* MIZ01_2552: cytochrome c-552 [K08738]
* MIZ01_2718: ATP synthase subunit alpha [K02111; EC 7.1.2.2, 7.2.2.1]
* MIZ01_2716: ATP synthase subunit beta 1 [K02112; EC 7.1.2.2, 7.2.2.1]
* MIZ01_2717: ATP synthase gamma chain [K02115]
* MIZ01_2719: ATP synthase subunit delta [K02113]
* MIZ01_2715: ATP synthase epsilon chain [K02114]
* MIZ01_2722: ATP synthase subunit a [K02108]
* MIZ01_2720: ATP synthase subunit b [K02109]
* MIZ01_2721: ATP synthase subunit c [K02110]
* MIZ01_1201: V-type ATP synthase alpha chain [K02117; EC 7.1.2.2, 7.2.2.1]
* MIZ01_1202: V-type sodium ATPase subunit B [K02118]
* MIZ01_1190: V-type ATP synthase subunit C [K02119]
* MIZ01_1203: V-type sodium ATPase subunit D [K02120]
* MIZ01_1200: V-type proton ATPase subunit E [K02121]
* MIZ01_1191: hypothetical protein [K02123]
* MIZ01_1198: hypothetical protein [K02124]
* MIZ01_1511: calcium-transporting ATPase 1 [K01535; EC 7.1.2.1]
* MIZ01_1137: inorganic pyrophosphatase [K01507; EC 3.6.1.1]
* MIZ01_2688: polyphosphate kinase [K00937; EC 2.7.4.1]

[Compounds on the reference map, across all species]
H2O; ATP; NAD+; NADH; Oxygen; ADP; Orthophosphate; Diphosphate; Succinate; H+; Fumarate; Triphosphate

This pathway is Oxidative phosphorylation - Sideroxyarcus emersonii.
KEGG pathway seme00190
Class: Metabolism > Energy metabolism

[Modules complete in this genome]
* Cytochrome bd ubiquinol oxidase (M00153)
* NADH:quinone oxidoreductase, prokaryotes (M00144)
* Succinate dehydrogenase, prokaryotes (M00149)
* Cytochrome bc1 complex respiratory unit (M00151)
* F-type ATPase, prokaryotes and chloroplasts (M00157)
